Organism: Brassica rapa
Source: MapMan bin assignment (PLAZA 5.0)

Genes assigned to this bin (2):
- BraA01t00189Z
- BraA08t34203Z

MapMan bin: Chromatin organisation > histone chaperone activities > histone chaperone (NASP)
Identifier: 12.2.5
Parent bin: Chromatin organisation > histone chaperone activities
